Organism: Spinacia oleracea
Source: PlantRegMap
Method: promoter scan with the factor's binding motif, no further support

Genes with the motif in their promoter (1551):
Sp_000071z4, Sp_000120_eetf, Sp_000231z6, Sp_000250_gttw, Sp_000450_nfcp, Sp_000520_pqjr, Sp_000750_gffw, Sp_000880_wxck, Sp_000980_azwd, Sp_000990_kryd, Sp_001110_kufg, Sp_001150_ionh, Sp_001531z58, Sp_001620_ujaa, Sp_001810_nnnn, Sp_001990_fnwo, Sp_002000_rqhj, Sp_002010_rfxe, Sp_002750_drop, Sp_002940_zeny, Sp_002970_wsoo, Sp_002971z99, Sp_003040_udox, Sp_003080_gigj, Sp_003220_wkrr,
Sp_003510_tzcy, Sp_003750_wnso, Sp_003840_ijph, Sp_003960_aksu, Sp_004090_ofgs, Sp_004240_spgt, Sp_004760_ufzf, Sp_004920_iptc, Sp_005020_gmns, Sp_005120_oqif, Sp_005140_fsrk, Sp_005281z175, Sp_005330_wksi, Sp_005331z211, Sp_005410_rwui, Sp_005480_idnz, Sp_005570_raid, Sp_005580_xorc, Sp_005590_qdkx, Sp_005640_ingw, Sp_005701z393, Sp_005711z395, Sp_005800_dxse, Sp_005900_qdpg, Sp_006040_dhkx,
Sp_006260_yhhs, Sp_006350_shan, Sp_006460_eyhq, Sp_006760_cnhq, Sp_006940_gape, Sp_007040_uwnz, Sp_007280_ztct, Sp_007351z442, Sp_007621z449, Sp_007760_xehm, Sp_007840_cfte, Sp_007940_xamz, Sp_008240_esex, Sp_008250_jpds, Sp_008541z484, Sp_008820_ozdi, Sp_008830_hduh, Sp_008950_ydhg, Sp_009020_herf, Sp_009200_nhpg, Sp_009260_piiz, Sp_009390_qohf, Sp_009440_zpfg, Sp_009470_ohwa, Sp_010291z536,
Sp_010380_mgia, Sp_010581z549, Sp_010840_dhmf, Sp_010900_ecsz, Sp_011040_emjz, Sp_011061z580, Sp_011090_soqf, Sp_011420_xkst, Sp_011430_epea, Sp_011621z595, Sp_011750_iqot, Sp_011920_jann, Sp_012080_qfkp, Sp_012150_dcst, Sp_012160_nfxu, Sp_012230_fcqy, Sp_012240_ithp, Sp_012300_itsq, Sp_012370_kzrr, Sp_012530_qgin, Sp_012760_mrcu, Sp_012840_esng, Sp_012890_zpcf, Sp_012950_qkpc, Sp_013091z637,
Sp_013101z640, Sp_013180_akjt, Sp_013460_sdha, Sp_013620_attt, Sp_014440_dsja, Sp_014540_zkxz, Sp_014920_nccm, Sp_015050_jkar, Sp_015060_ouyw, Sp_015070_ztfj, Sp_015130_fjyr, Sp_015430_qfwq, Sp_015740_dmuk, Sp_015750_cfdu, Sp_016080_hnwk, Sp_016290_hnar, Sp_016340_cazc, Sp_016480_idkw, Sp_016610_rass, Sp_016611z744, Sp_016900_wayf, Sp_016980_iseq, Sp_017060_xotm, Sp_017110_usws, Sp_017260_muoq,
Sp_017620_pjxq, Sp_017621z778, Sp_017750_eapk, Sp_017851z780, Sp_017900_gixk, Sp_018050_nmgn, Sp_018240_sgwn, Sp_018400_nujy, Sp_018470_fxyn, Sp_018620_wkyp, Sp_018630_otda, Sp_018650_cuox, Sp_019030_jhho, Sp_019310_ckpj, Sp_019710_jnni, Sp_019711z835, Sp_020140_rwax, Sp_020320_urfk, Sp_020370_hpmm, Sp_020400_suqn, Sp_021120_isoc, Sp_021170_acjd, Sp_021320_xnht, Sp_021530_yhpc, Sp_022960_hwix,
Sp_023120_xyzt, Sp_023300_nccn, Sp_023450_haww, Sp_023530_hskf, Sp_023670_yioy, Sp_024360_rgnp, Sp_024470_uhzq, Sp_024730_swoi, Sp_025090_woph, Sp_025260_heuk, Sp_025720_ixcj, Sp_025820_mrts, Sp_026050_uhpz, Sp_026140_aohg, Sp_026380_phtr, Sp_026500_dwis, Sp_026850_toxj, Sp_026860_hitp, Sp_027120_exin, Sp_027230_xpxw, Sp_027611z1046, Sp_027630_wcwk, Sp_027640_jkqg, Sp_027720_ieyq, Sp_027770_kfoa,
Sp_028100_ytie, Sp_028190_kowp, Sp_028310_egsd, Sp_028420_mkfs, Sp_028510_ecsk, Sp_028520_onti, Sp_028920_sxkc, Sp_029050_ihfa, Sp_029060_anqd, Sp_029190_fjnr, Sp_029270_fytx, Sp_029860_xydx, Sp_029950_esoc, Sp_030000_qwgp, Sp_030561z1131, Sp_030680_aipd, Sp_030840_ezcx, Sp_030920_ttan, Sp_030980_ctmf, Sp_031010_okxo, Sp_031180_geys, Sp_031330_ioco, Sp_031530_inhm, Sp_031570_gywm, Sp_031611z1162,
Sp_031830_xnrq, Sp_031910_kqct, Sp_032130_gizq, Sp_032180_jgan, Sp_032190_hyih, Sp_032381z1177, Sp_033340_ikio, Sp_033530_kqhf, Sp_033990_corr, Sp_034100_jnor, Sp_034110_zgff, Sp_034231z1330, Sp_035010_neig, Sp_035030_npwm, Sp_035071z1350, Sp_035480_cjdn, Sp_035490_udpp, Sp_035640_hzrm, Sp_035671z1376, Sp_035711z1378, Sp_035800_nytq, Sp_035940_krmp, Sp_036030_uxef, Sp_036270_jypc, Sp_036280_ioua,
Sp_036510_mrfq, Sp_036521z1412, Sp_036871z1415, Sp_036950_pnze, Sp_036980_ydmr, Sp_037110_jhxt, Sp_037150_ihiq, Sp_037480_dmpz, Sp_037980_zpty, Sp_038000_ftpx, Sp_038080_erij, Sp_038190_jgyo, Sp_038210_ngnf, Sp_038311z1456, Sp_038330_wpsz, Sp_038560_tgow, Sp_038650_mysj, Sp_038710_tqzu, Sp_038780_wjxd, Sp_038810_zaoo, Sp_038910_uekx, Sp_039191z1479, Sp_039400_twso, Sp_039690_dmow, Sp_039981z1500,
Sp_040420_ejxd, Sp_040530_xuja, Sp_040580_ehet, Sp_040741z1516, Sp_040771z1517, Sp_040920_jwen, Sp_041100_jwne, Sp_041120_iasz, Sp_041220_qqhw, Sp_041280_yukx, Sp_041301z1546, Sp_041301z1547, Sp_041840_eohx, Sp_041930_ugxd, Sp_042420_pnqd, Sp_042560_ossj, Sp_042571z1626, Sp_042600_zrfx, Sp_042610_dqms, Sp_042820_oddy, Sp_043250_ocjx, Sp_043390_odcu, Sp_043430_pquk, Sp_043440_qkha, Sp_043630_owpo,
Sp_043690_mgim, Sp_043750_amkp, Sp_043800_tkot, Sp_043810_chxf, Sp_043980_wcsz, Sp_044050_kpgw, Sp_044340_xxsx, Sp_045000_fhxz, Sp_045060_nfpy, Sp_045110_roer, Sp_045330_mfhk, Sp_045340_dozk, Sp_045440_nhwo, Sp_045860_ocnu, Sp_046001z1713, Sp_046001z1716, Sp_046220_imcq, Sp_046300_edek, Sp_046390_eyoo, Sp_046901z1740, Sp_046960_mejx, Sp_047410_ssin, Sp_047470_gqwc, Sp_047580_farz, Sp_047621z1759,
Sp_047790_uoiu, Sp_047920_qnoj, Sp_048111z1766, Sp_048410_hsjf, Sp_049030_mrjg, Sp_049100_djeq, Sp_049190_pcya, Sp_049330_pqch, Sp_049340_pjyi, Sp_049350_sfqe, Sp_049510_mmiq, Sp_049700_rysj, Sp_049710_fnkg, Sp_049970_dqor, Sp_050120_xxqa, Sp_050260_jitt, Sp_050310_zopk, Sp_050380_nrqo, Sp_050791z1847, Sp_051360_xspp, Sp_051370_ewzr, Sp_051410_emaw, Sp_051430_ckwn, Sp_051460_woiq, Sp_051970_ejid,
Sp_052130_pxdu, Sp_052210_eztp, Sp_052280_tesr, Sp_052551z1907, Sp_052730_qyhg, Sp_053050_hrne, Sp_053150_pjzg, Sp_053451z1943, Sp_053470_agdp, Sp_053590_purn, Sp_053600_qymr, Sp_053650_ikcg, Sp_053750_jfit, Sp_053860_hkwo, Sp_054150_nkzk, Sp_054260_duyy, Sp_054300_fgjq, Sp_054400_ncjx, Sp_054461z1980, Sp_054660_fxnt, Sp_054740_yiys, Sp_054880_irjj, Sp_055090_wxju, Sp_055380_ihrs, Sp_056110_suwa,
Sp_056121z2025, Sp_056330_dgxc, Sp_056550_yywx, Sp_056580_mefg, Sp_056611z2040, Sp_056620_kdnk, Sp_056870_hpzy, Sp_057210_wxdz, Sp_057270_jteo, Sp_057281z2065, Sp_057500_ramm, Sp_057540_fzff, Sp_057710_ykcp, Sp_057780_yrxi, Sp_058090_twck, Sp_058140_ioue, Sp_058360_fokh, Sp_058380_crmh, Sp_058450_daoo, Sp_058580_gumg, Sp_058631z2123, Sp_058780_zxsu, Sp_058990_hqhs, Sp_059230_uogo, Sp_059320_mnuj,
Sp_059410_hyud, Sp_059430_zjkr, Sp_059450_sgpn, Sp_059950_aqse, Sp_060030_zycu, Sp_060150_xnrd, Sp_060500_iuqc, Sp_060510_fhpd, Sp_060690_xygm, Sp_060710_taqq, Sp_060740_omfg, Sp_060810_zunj, Sp_060950_eqfe, Sp_061160_neot, Sp_061360_dwsd, Sp_061370_zwyg, Sp_061470_dwxh, Sp_061660_wxwk, Sp_061800_gchx, Sp_062080_phky, Sp_062100_jgme, Sp_062250_jjqg, Sp_062260_kxsf, Sp_062500_hayx, Sp_062550_ozqp,
Sp_062720_ongm, Sp_063221z2239, Sp_063310_tciq, Sp_063350_mkph, Sp_063470_pkcn, Sp_063670_cqjy, Sp_063750_hjsh, Sp_063770_qjra, Sp_063890_dhde, Sp_063961z2267, Sp_063970_edsf, Sp_064010_rigw, Sp_064050_cmzg, Sp_064270_iety, Sp_064490_jmro, Sp_064630_dqog, Sp_065150_hxyu, Sp_065250_adcs, Sp_065500_oddp, Sp_065610_itsf, Sp_065920_ykzm, Sp_066150_epoo, Sp_066360_hgss, Sp_066500_megm, Sp_066560_hgjn,
Sp_066590_xzyy, Sp_066600_xfia, Sp_066610_imyu, Sp_066890_qryj, Sp_066970_zmxi, Sp_067030_krrh, Sp_067050_epra, Sp_067150_germ, Sp_067340_gdtr, Sp_067350_aixp, Sp_067960_onsg, Sp_068010_dwwe, Sp_068231z2386, Sp_068290_ugdh, Sp_068310_pcci, Sp_068410_toih, Sp_068640_megp, Sp_068781z2407, Sp_068920_foyf, Sp_069150_qkwa, Sp_069160_knhj, Sp_069330_jtrn, Sp_069360_dhcc, Sp_069430_iuuc, Sp_069480_wmou,
Sp_069910_zkmn, Sp_069940_xpeh, Sp_070030_zgkm, Sp_070330_ndew, Sp_071000_ytqc, Sp_071080_rkqw, Sp_071220_xdnd, Sp_071471z2487, Sp_071560_rtxq, Sp_071581z2491, Sp_071600_ifwj, Sp_071650_wwyd, Sp_071840_nwda, Sp_072490_aweh, Sp_072780_xatg, Sp_072850_mxpc, Sp_072880_myow, Sp_073120_wkmn, Sp_073290_nftt, Sp_073321z2570, Sp_073340_rjip, Sp_073540_qune, Sp_073720_zoow, Sp_073730_xcoe, Sp_073771z2578,
Sp_073800_uqcq, Sp_074890_rkrw, Sp_075260_sqaj, Sp_075361z2650, Sp_075681z2663, Sp_075770_kyho, Sp_075790_yfyo, Sp_075810_zwaf, Sp_075910_hqnf, Sp_076000_peqx, Sp_076030_azqe, Sp_076440_yrsu, Sp_076580_mtjq, Sp_076800_fifo, Sp_076950_knrg, Sp_077340_xxuf, Sp_077480_zawu, Sp_077630_mkip, Sp_077830_kxox, Sp_078211z2706, Sp_078330_xsfj, Sp_078430_ccwd, Sp_078700_aiia, Sp_078801z2731, Sp_079240_inzw,
Sp_079840_xqus, Sp_079950_sjfz, Sp_080591z2801, Sp_080611z2805, Sp_080620_dapy, Sp_081011z2832, Sp_081250_runq, Sp_081400_izjw, Sp_081441z2846, Sp_081601z2870, Sp_081630_zsfs, Sp_081870_niky, Sp_082220_yixo, Sp_082240_drdw, Sp_082691z2912, Sp_083000_yozi, Sp_083020_dodn, Sp_083040_eywc, Sp_083210_atpo, Sp_083250_khdt, Sp_083420_zmej, Sp_083440_ipcd, Sp_083461z2943, Sp_083740_xirn, Sp_083920_qekq,
Sp_084010_ykxt, Sp_084040_pyhy, Sp_084190_cwid, Sp_084440_pkxa, Sp_084460_wtqa, Sp_084530_zsnw, Sp_084580_yjht, Sp_084610_zrdy, Sp_085011z3009, Sp_085350_pxjs, Sp_085450_kkcy, Sp_085490_uyhu, Sp_085620_usho, Sp_085691z3032, Sp_086010_wpnh, Sp_086050_pupc, Sp_086090_yaqk, Sp_086180_mzun, Sp_086250_hejh, Sp_086350_wggi, Sp_086401z3066, Sp_086410_jkai, Sp_086780_wqjj, Sp_086890_iamo, Sp_086910_jkyn,
Sp_087011z3087, Sp_087150_qgei, Sp_087720_jeay, Sp_087770_izhh, Sp_087970_caff, Sp_088110_anou, Sp_088180_dpuw, Sp_088620_cugw, Sp_089060_ikyk, Sp_089140_phjh, Sp_089470_eaxm, Sp_089530_egha, Sp_089621z3152, Sp_089680_dkut, Sp_089700_dihi, Sp_089800_tdgp, Sp_089810_hyff, Sp_089871z3158, Sp_090030_dppy, Sp_090340_jwhp, Sp_090491z3188, Sp_090501z3191, Sp_090820_uchs, Sp_090940_utys, Sp_091021z3221,
Sp_091210_nnor, Sp_091700_omhy, Sp_091870_hfch, Sp_091950_mfaa, Sp_092160_keyi, Sp_092630_hoaj, Sp_093060_xugf, Sp_093120_csao, Sp_093240_chfx, Sp_093260_fqak, Sp_093760_hjzs, Sp_093770_iuuh, Sp_093780_xszf, Sp_093910_ngfy, Sp_093990_sont, Sp_094440_ynkj, Sp_094481z3381, Sp_094610_rrzk, Sp_095450_gmci, Sp_095511z3418, Sp_095550_khyq, Sp_095610_fqnu, Sp_095821z3427, Sp_096050_hfgc, Sp_096060_ehwx,
Sp_096230_omjr, Sp_096290_mdhp, Sp_096411z3446, Sp_096490_hixp, Sp_096551z3451, Sp_096551z3452, Sp_096580_aakd, Sp_097031z3487, Sp_097051z3489, Sp_097080_yyoe, Sp_097130_kthw, Sp_097250_jgor, Sp_097470_gokc, Sp_097620_cmja, Sp_097640_udfo, Sp_097720_eozk, Sp_097810_qfwg, Sp_097880_ntyx, Sp_097930_mscr, Sp_098020_oyqf, Sp_098320_pddo, Sp_098440_zepn, Sp_098700_ifhw, Sp_098770_mxac, Sp_098810_zpcs,
Sp_098960_inrn, Sp_099000_xfxz, Sp_099411z3588, Sp_099470_dtyg, Sp_099530_irgn, Sp_099770_pdih, Sp_100070_xgoy, Sp_100250_weix, Sp_100290_wdqx, Sp_100450_pnjs, Sp_100500_tdfn, Sp_100530_woqq, Sp_100660_wpnf, Sp_100760_jhjd, Sp_100940_dooj, Sp_101040_qsjo, Sp_101370_qdyw, Sp_101500_oras, Sp_102321z3704, Sp_102361z3707, Sp_102440_fsfr, Sp_102450_gius, Sp_102720_fjhz, Sp_102740_gpcp, Sp_102820_mdft,
Sp_102920_rmtz, Sp_102990_xkao, Sp_103160_zksf, Sp_103250_jwre, Sp_103260_wgyc, Sp_103751z3760, Sp_103900_yegj, Sp_104230_qrwt, Sp_104280_cstu, Sp_104480_zfnu, Sp_104500_diuk, Sp_104720_qane, Sp_104780_rkym, Sp_104800_gspc, Sp_104940_ercp, Sp_105160_znnz, Sp_105340_adzj, Sp_105790_qhsd, Sp_105850_nwow, Sp_106020_gccs, Sp_106470_shdg, Sp_106500_kion, Sp_106650_pnaq, Sp_106700_ahhk, Sp_106740_wnas,
Sp_106980_orri, Sp_106990_rpft, Sp_107010_iqpe, Sp_107080_xztm, Sp_107170_efxo, Sp_107171z3884, Sp_107261z3932, Sp_107261z3934, Sp_107261z3944, Sp_107440_drmu, Sp_107500_hizm, Sp_107780_ggtg, Sp_107981z3975, Sp_107981z3990, Sp_108120_yrqd, Sp_108290_jiie, Sp_108410_saqd, Sp_108530_tqyj, Sp_108560_mcii, Sp_108881z4042, Sp_108890_wscy, Sp_109090_nszn, Sp_109110_fmgm, Sp_109371z4065, Sp_109400_ngan,
Sp_109460_gsac, Sp_109500_rfdz, Sp_109550_ftcg, Sp_109551z4075, Sp_109600_ecdr, Sp_109670_qfxh, Sp_109680_ytah, Sp_109700_rwgk, Sp_109930_qyzd, Sp_110000_kdpp, Sp_110310_uwph, Sp_110520_fssi, Sp_111060_ymdp, Sp_111160_erqu, Sp_111220_jgji, Sp_111260_eakk, Sp_111360_enex, Sp_111521z4203, Sp_111670_dzzk, Sp_112120_yjqw, Sp_112181z4232, Sp_112340_phoc, Sp_112430_upws, Sp_112571z4253, Sp_112571z4254,
Sp_112700_uizy, Sp_112891z4280, Sp_113610_ikjp, Sp_113660_ymnm, Sp_113740_mqow, Sp_113760_euny, Sp_113810_oahk, Sp_113830_xzdo, Sp_113931z4323, Sp_114100_dtwd, Sp_114260_fdxd, Sp_114371z4335, Sp_114600_ceig, Sp_114731z4360, Sp_114900_qrjp, Sp_114970_osyf, Sp_115011z4385, Sp_115140_wjyx, Sp_115680_xyjw, Sp_115720_aonr, Sp_115950_gzdw, Sp_116071z4414, Sp_116200_dkfd, Sp_116220_huds, Sp_116320_sous,
Sp_116541z4441, Sp_116620_jzkx, Sp_116900_egdp, Sp_116960_hrta, Sp_116970_yozs, Sp_116980_coda, Sp_117160_pete, Sp_117220_dfsc, Sp_117280_txgg, Sp_117610_weei, Sp_117770_xtem, Sp_117811z4482, Sp_117971z4496, Sp_118060_xicc, Sp_118140_mirn, Sp_118220_nwwg, Sp_118350_ahaq, Sp_118651z4515, Sp_118800_spru, Sp_118951z4519, Sp_119020_netp, Sp_119430_qohq, Sp_119540_twez, Sp_119550_yshg, Sp_119770_faik,
Sp_120180_kwfx, Sp_120201z4575, Sp_120260_nphg, Sp_120620_hgom, Sp_120760_qhdf, Sp_120780_ppyi, Sp_120860_heaa, Sp_120941z4603, Sp_121120_emdc, Sp_121140_dddi, Sp_121280_ycrx, Sp_121340_kzsu, Sp_121610_qncq, Sp_121700_ghui, Sp_121810_rhnw, Sp_121860_gowu, Sp_122311z4641, Sp_122340_dxwh, Sp_122410_foiy, Sp_122480_suzi, Sp_122511z4652, Sp_122520_mnfk, Sp_122620_wowq, Sp_122760_zefi, Sp_122830_axpw,
Sp_122930_yiyh, Sp_122940_qtgs, Sp_122941z4670, Sp_123000_huqx, Sp_123050_kqiy, Sp_123170_qfox, Sp_123310_nyzo, Sp_123760_ehko, Sp_123900_ofde, Sp_123920_rwer, Sp_124130_nkfs, Sp_124360_pdcp, Sp_124440_spqs, Sp_124441z4712, Sp_124610_oyzx, Sp_124620_kdgm, Sp_124840_fjzy, Sp_124970_mojf, Sp_125260_gshw, Sp_125380_zjwc, Sp_125381z4744, Sp_125510_edeh, Sp_125591z4754, Sp_125860_grjm, Sp_125880_azsk,
Sp_126120_xsdm, Sp_126260_zzdk, Sp_126370_jrrz, Sp_126380_cszs, Sp_126680_txtz, Sp_126690_hopq, Sp_127091z4822, Sp_127160_ycty, Sp_127181z4833, Sp_127190_hrfm, Sp_127250_fgyr, Sp_127351z4844, Sp_127370_upuq, Sp_127460_pmfa, Sp_127480_aezc, Sp_127500_ntro, Sp_127731z4861, Sp_127740_kzzd, Sp_127791z4863, Sp_128330_imkj, Sp_128441z4882, Sp_128760_inxm, Sp_128971z4901, Sp_129000_nejr, Sp_129001z4905,
Sp_129030_mmca, Sp_129040_owtu, Sp_129050_sdys, Sp_129060_eoej, Sp_129370_rtwy, Sp_129510_nfsr, Sp_129790_sdim, Sp_130110_cnzs, Sp_130340_mxwo, Sp_130480_yrcr, Sp_130520_ydyt, Sp_130570_rqgk, Sp_130880_gkqj, Sp_131080_gazd, Sp_131400_iswq, Sp_131560_ejxs, Sp_131580_yrmf, Sp_131610_uzop, Sp_131640_onnq, Sp_131710_kjjh, Sp_131820_idcd, Sp_131880_ruyo, Sp_131940_uoum, Sp_132131z5039, Sp_132220_opfm,
Sp_132300_kkej, Sp_132500_yakp, Sp_132790_ckrd, Sp_133271z5085, Sp_133320_kghg, Sp_133350_cexk, Sp_133550_mfgc, Sp_133720_ghhd, Sp_134060_yycr, Sp_134211z5125, Sp_134240_azpm, Sp_134310_tffg, Sp_134330_nawt, Sp_134570_yigo, Sp_134900_ksys, Sp_135010_cfsx, Sp_135090_wwuu, Sp_135120_dzey, Sp_135460_mmfz, Sp_135820_cktm, Sp_135910_ujqd, Sp_135950_nqsi, Sp_136260_kpae, Sp_136400_zjkc, Sp_136950_hikj,
Sp_137110_eznw, Sp_137130_gqny, Sp_137210_fnap, Sp_137271z5250, Sp_137640_jigi, Sp_137651z5262, Sp_137900_csyd, Sp_138250_shyk, Sp_138421z5286, Sp_138880_uedq, Sp_138980_oiyw, Sp_139190_hoet, Sp_139300_cpzh, Sp_139340_xhmq, Sp_139520_tcic, Sp_139910_phrk, Sp_139940_uhrf, Sp_140181z5386, Sp_140450_hemy, Sp_140451z5407, Sp_140700_xzos, Sp_140821z5424, Sp_141150_sgtn, Sp_141230_dkqf, Sp_141470_yxit,
Sp_141490_fukt, Sp_141570_frie, Sp_141630_cddk, Sp_141660_xgmx, Sp_141711z5457, Sp_141920_kniu, Sp_142060_eryj, Sp_142160_eakf, Sp_142220_tjnn, Sp_142701z5499, Sp_142780_ticc, Sp_142890_fkof, Sp_143040_zqnj, Sp_143230_xujk, Sp_143310_xark, Sp_143350_iymp, Sp_143600_yyiw, Sp_143981z5560, Sp_144050_izyd, Sp_144060_soou, Sp_144090_ofmi, Sp_144131z5568, Sp_144140_rucw, Sp_144241z5575, Sp_144370_eiyq,
Sp_144640_asuu, Sp_144760_feqt, Sp_145020_xkqg, Sp_145060_oucp, Sp_145120_mqrt, Sp_145170_crtu, Sp_145251z5631, Sp_145520_hhou, Sp_145810_ajth, Sp_145900_natm, Sp_146220_rfxa, Sp_146231z5680, Sp_146301z5686, Sp_146310_adic, Sp_146350_dwrk, Sp_146410_qhmq, Sp_147040_phcy, Sp_147360_ofpj, Sp_147370_fpjj, Sp_147411z5747, Sp_147660_zwso, Sp_147840_assj, Sp_147870_uxtc, Sp_148330_onsz, Sp_148411z5803,
Sp_148411z5804, Sp_148700_krxx, Sp_148990_xatp, Sp_149030_ifsi, Sp_149290_xinf, Sp_149831z5893, Sp_149940_zrou, Sp_150220_gpru, Sp_150650_aqox, Sp_150840_piqj, Sp_150890_dxry, Sp_150981z5936, Sp_151140_mqeq, Sp_151260_tzpw, Sp_151640_xhpu, Sp_151721z5974, Sp_151830_siwq, Sp_151880_payx, Sp_152070_hdcz, Sp_152200_hcdo, Sp_152221z6006, Sp_152320_rcxx, Sp_152351z6012, Sp_152640_anmd, Sp_152880_pnxw,
Sp_152920_fdjg, Sp_153260_qumn, Sp_153300_jfiq, Sp_153310_rcun, Sp_153360_ghtj, Sp_153370_kfez, Sp_153560_gzum, Sp_154070_gjid, Sp_154131z6095, Sp_154180_yrwi, Sp_154190_oini, Sp_154510_jzpq, Sp_154600_mupk, Sp_154701z6118, Sp_154740_sycp, Sp_154750_xahi, Sp_155000_eooz, Sp_155180_epju, Sp_155181z6184, Sp_155190_zhtt, Sp_155280_pwhy, Sp_155371z6199, Sp_155531z6204, Sp_155580_nawq, Sp_155680_xsno,
Sp_155780_nyks, Sp_156101z6275, Sp_156101z6276, Sp_156140_eqhq, Sp_156300_rakg, Sp_156391z6284, Sp_156510_gjyn, Sp_156690_dczc, Sp_156800_msai, Sp_156931z6307, Sp_157140_ourm, Sp_157341z6345, Sp_157400_aqja, Sp_157490_ydqo, Sp_157760_puyn, Sp_157860_ogpg, Sp_158140_zshu, Sp_158420_honm, Sp_158520_wtws, Sp_158610_qtwg, Sp_158710_qpzz, Sp_158720_qqyc, Sp_158811z6474, Sp_158900_ggmn, Sp_158910_hedq,
Sp_159040_zexj, Sp_159150_fkzq, Sp_159500_ernw, Sp_159581z6541, Sp_159780_fsif, Sp_160040_fedf, Sp_160390_mugw, Sp_160610_gwhw, Sp_160690_zgoh, Sp_160990_pjms, Sp_161101z6641, Sp_161470_nama, Sp_161480_tpnf, Sp_161550_iucq, Sp_161661z6665, Sp_162300_juuw, Sp_162890_nfqr, Sp_163020_ccys, Sp_163501z6760, Sp_163510_cxos, Sp_163530_soak, Sp_163671z6771, Sp_163790_gowr, Sp_163850_apau, Sp_163911z6836,
Sp_164140_qpxj, Sp_164281z6886, Sp_164281z6896, Sp_164291z6903, Sp_164291z6915, Sp_164291z6916, Sp_164451z6980, Sp_164500_nmun, Sp_164770_hihe, Sp_165330_qted, Sp_165581z7171, Sp_165600_ktsk, Sp_165790_stmf, Sp_165800_fpuu, Sp_165830_niny, Sp_165841z7195, Sp_165851z7201, Sp_165860_coet, Sp_166050_mowf, Sp_166340_nqpg, Sp_166410_xjps, Sp_166550_yjgg, Sp_166690_rddc, Sp_166831z7282, Sp_166920_sydp,
Sp_167230_yeff, Sp_167340_tqpz, Sp_167391z7342, Sp_167520_ufma, Sp_167610_zhde, Sp_167661z7364, Sp_167680_epjo, Sp_167920_uwni, Sp_168220_ncnu, Sp_168290_rquf, Sp_168340_wkjo, Sp_168410_zhxn, Sp_168680_zrgt, Sp_168690_guaw, Sp_168730_ozen, Sp_168930_pmsq, Sp_168960_gfpg, Sp_169040_hhjy, Sp_169170_ugyd, Sp_169320_mdpz, Sp_169510_ucze, Sp_169530_rxno, Sp_169660_pfuc, Sp_170000_okno, Sp_170410_zqzg,
Sp_170580_hwdp, Sp_170670_nzcs, Sp_170720_wxrf, Sp_170830_ytsf, Sp_171340_utjn, Sp_171471z7584, Sp_171501z7589, Sp_171640_kicq, Sp_171651z7649, Sp_171690_nomz, Sp_171700_xfph, Sp_171800_xpjf, Sp_171880_iikj, Sp_172251z7702, Sp_172660_otxr, Sp_172880_dewq, Sp_172900_ywny, Sp_173270_tpzo, Sp_173320_ttss, Sp_173510_edrr, Sp_173570_gqya, Sp_173571z7791, Sp_173710_djci, Sp_173711z7794, Sp_173720_itzc,
Sp_173721z7796, Sp_173780_uzho, Sp_174091z7878, Sp_174150_fpgp, Sp_174220_zhys, Sp_174320_omwa, Sp_174410_wnij, Sp_174711z7918, Sp_174730_uyem, Sp_174881z7935, Sp_174920_aaje, Sp_175050_pixh, Sp_175111z7954, Sp_175420_ayyz, Sp_175460_uhsk, Sp_175480_qonh, Sp_175510_neiw, Sp_175740_snce, Sp_175920_arqm, Sp_176000_geaq, Sp_176460_hnhj, Sp_176620_jiex, Sp_176750_qerf, Sp_176850_damw, Sp_176980_usdi,
Sp_177120_nsow, Sp_177160_edou, Sp_177280_kxfy, Sp_177390_xgtj, Sp_177400_zkhq, Sp_177410_qnxn, Sp_177450_rhii, Sp_177630_mjxa, Sp_178020_yppy, Sp_178110_raij, Sp_178150_tnyh, Sp_178300_aqtq, Sp_178450_fmnq, Sp_178480_arcj, Sp_178810_yucr, Sp_178820_cidp, Sp_179070_gyzn, Sp_179110_nnnw, Sp_179250_wgfc, Sp_179400_tcpr, Sp_179770_pfgp, Sp_179960_euor, Sp_179980_rywp, Sp_180010_hgfn, Sp_180470_ekwt,
Sp_180520_giws, Sp_180550_jspp, Sp_180961z8406, Sp_181230_kgsh, Sp_181380_xpck, Sp_181450_mmqo, Sp_181540_sxnh, Sp_181850_nned, Sp_182050_sppg, Sp_182140_mqjg, Sp_182320_mpms, Sp_182490_gyet, Sp_182600_anuz, Sp_182870_azfy, Sp_182971z8564, Sp_183081z8570, Sp_183131z8592, Sp_183131z8618, Sp_183171z8649, Sp_183450_pazf, Sp_183780_pjfk, Sp_183930_zory, Sp_183940_ehtc, Sp_183981z8763, Sp_184051z8820,
Sp_184121z8853, Sp_184141z8885, Sp_184311z8903, Sp_184450_wntq, Sp_184690_wjkq, Sp_184710_hwyp, Sp_184750_maum, Sp_184930_zdwm, Sp_184980_tijr, Sp_185030_irxh, Sp_185050_wsmq, Sp_185060_qnmc, Sp_185140_ymjh, Sp_185430_nfux, Sp_185431z8982, Sp_185450_xkaw, Sp_185600_pgrq, Sp_185700_otft, Sp_186161z9024, Sp_186170_offa, Sp_186360_ofix, Sp_186410_xjzn, Sp_186500_kdsu, Sp_186620_zzfx, Sp_186740_oqjs,
Sp_186760_ndxy, Sp_187001z9103, Sp_187050_wrhj, Sp_187330_yfrn, Sp_187380_trkx, Sp_187670_kcgk, Sp_187961z9229, Sp_188080_mzna, Sp_188420_thij, Sp_188501z9270, Sp_188610_fhso, Sp_188691z9291, Sp_188881z9340, Sp_189030_dxuq, Sp_189201z9366, Sp_189291z9396, Sp_189691z9428, Sp_189721z9437, Sp_189891z9546, Sp_189900_jcge, Sp_190110_ttis, Sp_190170_amzo, Sp_190290_mnex, Sp_190351z9614, Sp_190400_pyjp,
Sp_190410_wphf, Sp_190461z9653, Sp_190540_cqor, Sp_190900_qtqf, Sp_191150_pwat, Sp_191180_kcda, Sp_191440_nccw, Sp_191491z9732, Sp_191500_xeqg, Sp_191630_ztzc, Sp_191760_koym, Sp_192320_khqw, Sp_192660_ydoq, Sp_192730_xehy, Sp_192781z9930, Sp_193430_xucf, Sp_193600_ydow, Sp_193750_eqpx, Sp_193781z10020, Sp_194061z10053, Sp_194070_jgjf, Sp_194200_qomt, Sp_194241z10063, Sp_194380_ijpx, Sp_194550_djpe,
Sp_194831z10150, Sp_195040_zniw, Sp_195160_iwhq, Sp_195310_xxaq, Sp_195490_sjjc, Sp_195501z10209, Sp_196020_jqzk, Sp_196300_eetw, Sp_196970_rjcr, Sp_197001z10417, Sp_197060_oazf, Sp_197170_jfhe, Sp_197230_yoxq, Sp_197311z10446, Sp_197330_zgzm, Sp_197531z10526, Sp_197551z10552, Sp_197551z10553, Sp_197720_oynz, Sp_197931z10603, Sp_197940_wjhe, Sp_197971z10606, Sp_197991z10608, Sp_198051z10619, Sp_198051z10621,
Sp_198090_gnmo, Sp_198220_ahji, Sp_198540_kdtm, Sp_198661z10686, Sp_198690_hpyw, Sp_198880_qeqp, Sp_198900_hrri, Sp_199090_uzkd, Sp_199130_jmta, Sp_199210_hxau, Sp_199381z10785, Sp_199530_turx, Sp_199660_knqf, Sp_200350_dprt, Sp_200370_gfoe, Sp_200380_thkq, Sp_200900_jqke, Sp_200930_zpap, Sp_200981z11051, Sp_201311z11074, Sp_201421z11098, Sp_201530_comt, Sp_201620_ycua, Sp_201790_qekw, Sp_201941z11142,
Sp_202270_wyyf, Sp_202410_fkpm, Sp_202520_qxep, Sp_202660_nhkk, Sp_202741z11239, Sp_202861z11258, Sp_202921z11269, Sp_202921z11368, Sp_202921z11369, Sp_202921z11387, Sp_203161z11524, Sp_203311z11548, Sp_203311z11554, Sp_203340_rtyn, Sp_203360_nmyr, Sp_203471z11589, Sp_203930_uzuf, Sp_204001z11680, Sp_204140_rroy, Sp_204200_cwza, Sp_204361z11714, Sp_204410_fxkg, Sp_204411z11723, Sp_204411z11724, Sp_204431z11752,
Sp_204431z11753, Sp_204460_atts, Sp_204541z11770, Sp_204541z11787, Sp_205010_eeek, Sp_205030_cywi, Sp_205550_yngr, Sp_205600_rrem, Sp_205700_iuxa, Sp_206241z12040, Sp_206241z12047, Sp_207320_zeyo, Sp_207340_yhrz, Sp_207341z12152, Sp_207480_poxz, Sp_207520_khcy, Sp_207790_xxqf, Sp_207821z12353, Sp_207831z12427, Sp_207920_gmzx, Sp_208061z12724, Sp_208071z12754, Sp_208071z12756, Sp_208071z12762, Sp_208071z12770,
Sp_208071z12786, Sp_208071z12827, Sp_208071z12843, Sp_208071z12857, Sp_208131z12929, Sp_208181z12992, Sp_208181z13006, Sp_208181z13012, Sp_208181z13035, Sp_208181z13050, Sp_208191z13111, Sp_208191z13112, Sp_208191z13129, Sp_208191z13150, Sp_208201z13192, Sp_208211z13227, Sp_208231z13348, Sp_208231z13349, Sp_208331z13666, Sp_208331z13688, Sp_208331z13705, Sp_208381z13791, Sp_208391z13823, Sp_208391z13874, Sp_208391z13884,
Sp_208391z13894, Sp_208451z14057, Sp_208501z14212, Sp_208501z14213, Sp_208521z14233, Sp_208540_zdyf, Sp_208541z14243, Sp_208541z14254, Sp_208541z14255, Sp_208551z14270, Sp_208551z14282, Sp_208551z14289, Sp_208551z14290, Sp_208571z14341, Sp_208571z14381, Sp_208581z14442, Sp_208591z14541, Sp_208591z14542, Sp_208591z14583, Sp_208601z14596, Sp_208661z14641, Sp_208661z14682, Sp_208671z14706, Sp_208671z14707, Sp_208671z14708,
Sp_208691z14751, Sp_208691z14763, Sp_208691z14766, Sp_208710_icdi, Sp_208711z14782, Sp_208731z14818, Sp_208741z14826, Sp_208771z14887, Sp_208771z14888, Sp_208771z14889, Sp_208781z14923, Sp_208781z14924, Sp_208781z14970, Sp_208781z14998, Sp_208781z15041, Sp_208781z15082, Sp_208800_wfkm, Sp_208821z15218, Sp_208870_xsmk, Sp_208871z15305, Sp_208871z15306, Sp_208871z15313, Sp_208881z15347, Sp_208911z15356, Sp_208921z15366,
Sp_208951z15427, Sp_209031z15607, Sp_209071z15672, Sp_209091z15748, Sp_209101z15773, Sp_209101z15774, Sp_209121z15809, Sp_209131z15818, Sp_209131z15819, Sp_209211z15873, Sp_209211z15897, Sp_209231z15957, Sp_209241z15991, Sp_209250_hzzy, Sp_209251z16006, Sp_209281z16119, Sp_209330_xryj, Sp_209351z16187, Sp_209410_pcum, Sp_209411z16227, Sp_209531z16271, Sp_209551z16302, Sp_209551z16307, Sp_209561z16317, Sp_209581z16337,
Sp_209621z16392, Sp_209631z16403, Sp_209631z16422, Sp_209700_knks, Sp_209721z16497, Sp_209721z16510, Sp_209751z16520, Sp_209860_gsnt, Sp_209871z16650, Sp_209921z16691, Sp_209921z16692, Sp_209960_riia, Sp_210001z16748, Sp_210031z16797, Sp_210031z16798, Sp_210070_xtct, Sp_210161z16816, Sp_210211z16838, Sp_210270_qjkr, Sp_210291z16923, Sp_210331z16933, Sp_210431z17040, Sp_210431z17048, Sp_210431z17053, Sp_210640_wcms,
Sp_210641z17216, Sp_210641z17225, Sp_210691z17247, Sp_211000_maip, Sp_211011z17364, Sp_211381z17490, Sp_211401z17522, Sp_211501z17561, Sp_211821z17712, Sp_211831z17718, Sp_211890_yiyx, Sp_211941z17767, Sp_212560_fsmk, Sp_212761z18047, Sp_212780_tftk, Sp_213770_pgri, Sp_214391z18358, Sp_214531z18395, Sp_214830_dgyw, Sp_215190_xoiy, Sp_215691z18536, Sp_215900_jhau, Sp_215990_efaq, Sp_216300_cfni, Sp_216670_tkgr,
Sp_216700_ddxk

Regulon: Sp_181860_xcez targets
